L-methionine biosynthesis via de novo pathway in Nonlabens arenilitoris

Class: Amino-acid biosynthesis. Proteins placed by automatic annotation (unreviewed entries).

Sub-pathway: L-homoserine from L-aspartate
Step 1 of 3: aspartate kinase (EC 2.7.2.4). Genes: BST92_07425 (A0A2S7UBH1), BST92_14065 (A0A2S7UDG4)
  L-aspartate + ATP = 4-phospho-L-aspartate + ADP [RHEA:23776]
Step 2 of 3: aspartate-semialdehyde dehydrogenase (EC 1.2.1.11). Genes: asd (BST92_05620, A0A2S7UB06)
  L-aspartate 4-semialdehyde + phosphate + NADP(+) = 4-phospho-L-aspartate + NADPH + H(+) [RHEA:24284]
Step 3 of 3: homoserine dehydrogenase (EC 1.1.1.3). Genes: BST92_07715 (A0A2S7UAA6)
  L-homoserine + NAD(+) = L-aspartate 4-semialdehyde + NADH + H(+) [RHEA:15757]
  L-homoserine + NADP(+) = L-aspartate 4-semialdehyde + NADPH + H(+) [RHEA:15761]
